Organism: Hephaestia caeni. Proteins placed by automatic annotation (unreviewed entries).

Member: phosphogluconate dehydratase (EC 4.2.1.12). Genes: edd (DFR49_1381, A0A397PM87)
  6-phospho-D-gluconate = 2-dehydro-3-deoxy-6-phospho-D-gluconate + H2O [RHEA:17277]

Pathway: Entner-Doudoroff pathway (carbohydrate metabolism) in Hephaestia caeni.
